Glutamine biosynthesis in Rhodobacter capsulatus SB 1003

Genome GCF_000021865.1 (Alphaproteobacteria); 5 of 6 orthologous groups present.

- GlnA, Glutamine synthetase (COG0174; EC 6.3.1.2): RCAP_RS01930 (WP_013066123.1, 459 aa), RCAP_RS06805 (WP_013067102.1, 454 aa), RCAP_RS08300 (WP_013067398.1, 469 aa), RCAP_RS13755 (WP_013068484.1, 443 aa), RCAP_RS13765 (WP_013068487.1, 455 aa)
- GltB1, Glutamate synthase domain 1 (COG0067; EC 1.4.1.13): RCAP_RS00840 (WP_013065908.1, 1512 aa)
- GltB2, Glutamate synthase domain 2 (COG0069; EC 1.4.1.13): RCAP_RS00840 (WP_013065908.1, 1512 aa), RCAP_RS07260 (WP_013067190.1, 548 aa)
- GltB3, Glutamate synthase domain 3 (COG0070; EC 1.4.1.13): RCAP_RS00840 (WP_013065908.1, 1512 aa)
- GltD, NADPH-dependent glutamate synthase small chain (COG0493; EC 1.4.1.13): RCAP_RS00850 (WP_013065910.1, 477 aa), RCAP_RS08575 (WP_013067453.1, 547 aa), RCAP_RS12530 (WP_013068238.1, 443 aa), RCAP_RS17015 (WP_013069135.1, 670 aa)
Not found in this genome: GdhA (COG0334)
